Predicted complex ITLN1-LRRC41-SSR1
Organism: Homo sapiens
Complex Portal accession: CPX-11286

Components:
- SSR1 (Translocon-associated protein subunit alpha, UniProt P43307)
- LRRC41 (Leucine-rich repeat-containing protein 41, UniProt Q15345)
- ITLN1 (Intelectin-1, UniProt Q8WWA0)

hu.MAP: huMAP3_00145.1
Evidence: machine learning method evidence used in automatic assertion (ECO:0008004)